Organism: Salinicola corii. Proteins placed by automatic annotation (unreviewed entries).

Member: glucosamine-1-phosphate N-acetyltransferase (EC 2.3.1.157); UDP-N-acetylglucosamine diphosphorylase (EC 2.7.7.23). Genes: glmU (F0A16_09375, A0A640WF01)
  alpha-D-glucosamine 1-phosphate + acetyl-CoA = N-acetyl-alpha-D-glucosamine 1-phosphate + CoA + H(+) [RHEA:13725]
  N-acetyl-alpha-D-glucosamine 1-phosphate + UTP + H(+) = UDP-N-acetyl-alpha-D-glucosamine + diphosphate [RHEA:13509]
Member: UDP-3-O-(3-hydroxymyristoyl)glucosamine N-acyltransferase (EC 2.3.1.191). Genes: lpxD (F0A16_06110, A0A640WHQ7)
  a UDP-3-O-[(3R)-3-hydroxyacyl]-alpha-D-glucosamine + a (3R)-hydroxyacyl-[ACP] = a UDP-2-N,3-O-bis[(3R)-3-hydroxyacyl]-alpha-D-glucosamine + holo-[ACP] + H(+) [RHEA:53836]
Member: lipid-A-disaccharide synthase (EC 2.4.1.182). Genes: lpxB (F0A16_06125, A0A640WHV6)
  a lipid X + a UDP-2-N,3-O-bis[(3R)-3-hydroxyacyl]-alpha-D-glucosamine = a lipid A disaccharide + UDP + H(+) [RHEA:67828]

Pathway: LPS lipid A biosynthesis (bacterial outer membrane biogenesis) in Salinicola corii.
